MapMan bin: Cell cycle organisation > cytokinesis > phragmoplast disassembly > Katanin ATP-dependent microtubule severing complex > catalytic component
Species: Zea mays
Database: MapMan bin assignment (PLAZA 5.0)
Identifier: 13.4.4.2.1
Parent bin: Cell cycle organisation > cytokinesis > phragmoplast disassembly > Katanin ATP-dependent microtubule severing complex

Genes assigned to this bin (1):
- LOC100283437 (uncharacterized LOC100283437)
